Cysteine Metabolism in Eubacterium nodatum ATCC 33099
Subsystem of EMBL GEMs Eubacterium nodatum ATCC 33099, a genome-scale metabolic model of Eubacterium nodatum ATCC 33099. It holds 8 reactions and 8 genes.
The model file names no subsystems; reactions are grouped by the subsystem or pathway that their identifiers have in BiGG, VMH, KEGG or MetaCyc, so a group may be only a fragment of its pathway.

- Cys-Gly + H2O → L-Cysteine + Glycine in the cytosol. Alanyl aminopeptidase (cys-gly) (EC 3.4.13.18), encoded by WP_034819301.1 or WP_034821167.1.
- L-Cysteine + H2O → Hydrogen sulfide + Ammonium + Pyruvate in the cytosol. Cysteine Desulfhydrase (EC 4.4.1.8), encoded by WP_034821442.1.
- O-Acetyl-L-serine + Hydrogen sulfide → Acetate + L-Cysteine + H+ in the cytosol. Cysteine synthase (EC 2.5.1.65), encoded by WP_034820842.1.
- L-Cysteine → L-Alanine + Sulfur in the cytosol. Cysteine desulfurase, encoded by WP_034821167.1.
- H2O + Adenosine 3',5'-bisphosphate → AMP + Phosphate in the cytosol. 3',5'-bisphosphate nucleotidase (EC 3.1.3.7), encoded by WP_034820321.1.
- ATP + GTP + H2O + Sulfate → Adenosine 5'-phosphosulfate + GDP + Phosphate + Diphosphate in the cytosol. Sulfate adenyltransferase (EC 2.7.7.4), encoded by WP_034819251.1.
- Adenosine 5'-phosphosulfate + ATP → ADP + H+ + 3'-Phosphoadenylyl sulfate in the cytosol. Adenylyl-sulfate kinase (EC 2.7.1.25), encoded by WP_051404037.1.
- Acetyl-CoA + L-Serine ⇌ O-Acetyl-L-serine + Coenzyme A in the cytosol. Serine O-acetyltransferase (EC 2.3.1.30), encoded by WP_051404013.1.